LPS lipid A biosynthesis in Alkalibacterium olivapovliticus

Class: Bacterial outer membrane biogenesis. Proteins placed by automatic annotation (unreviewed entries).

Member: glucosamine-1-phosphate N-acetyltransferase (EC 2.3.1.157); UDP-N-acetylglucosamine diphosphorylase (EC 2.7.7.23). Genes: glmU (CLV38_103148, A0A2T0WB21)
  alpha-D-glucosamine 1-phosphate + acetyl-CoA = N-acetyl-alpha-D-glucosamine 1-phosphate + CoA + H(+) [RHEA:13725]
  N-acetyl-alpha-D-glucosamine 1-phosphate + UTP + H(+) = UDP-N-acetyl-alpha-D-glucosamine + diphosphate [RHEA:13509]
